A KEGG organism pathway
Organism: Ovis canadensis (bighorn sheep) (Eukaryotes > Animals > Mammals > Artiodactyla)
Projected from a reference pathway through KEGG orthologs, so not all of it need apply to this organism.
Only part of this genome's gene assignments is listed here.

## Reaction sequence 1
(1) Acetyl-[acyl-carrier protein] + Malonyl-[acyl-carrier protein] => Acetoacetyl-[acp]. Acetyl-[acyl-carrier protein] + Malonyl-[acyl-carrier protein] <=> Acetoacetyl-[acp] + CO2 + Acyl-carrier protein (R04355, EC 2.3.1.179, 2.3.1.85). Catalysed by fatty acid synthase, animal type: FASN (138414440); 3-oxoacyl-[acyl-carrier-protein] synthase II: OXSM (138430775).
(2) Acetoacetyl-[acp] <=> (3R)-3-Hydroxybutanoyl-[acyl-carrier protein]. (3R)-3-Hydroxybutanoyl-[acyl-carrier protein] + NADP+ <=> Acetoacetyl-[acp] + NADPH + H+ (R04533, EC 2.3.1.85). Catalysed by fatty acid synthase, animal type: FASN.
(3) (3R)-3-Hydroxybutanoyl-[acyl-carrier protein] <=> But-2-enoyl-[acyl-carrier protein]. (3R)-3-Hydroxybutanoyl-[acyl-carrier protein] <=> But-2-enoyl-[acyl-carrier protein] + H2O (R04428, EC 2.3.1.85, 4.2.1.-). Catalysed by fatty acid synthase, animal type: FASN; 3-hydroxyacyl-thioester dehydratase, animal type: HTD2 (138424160).
(4) But-2-enoyl-[acyl-carrier protein] <=> Butyryl-[acp]. Butyryl-[acp] + NADP+ <=> But-2-enoyl-[acyl-carrier protein] + NADPH + H+ (R04430, EC 2.3.1.85, 1.3.1.-). Catalysed by fatty acid synthase, animal type: FASN; mitochondrial enoyl-[acyl-carrier protein] reductase / trans-2-enoyl-CoA reductase: MECR (138432984).
(5) Butyryl-[acp] + Malonyl-[acyl-carrier protein] => 3-Oxohexanoyl-[acp]. Butyryl-[acp] + Malonyl-[acyl-carrier protein] <=> 3-Oxohexanoyl-[acp] + CO2 + Acyl-carrier protein (R04952, EC 2.3.1.179, 2.3.1.85). Catalysed by fatty acid synthase, animal type: FASN; 3-oxoacyl-[acyl-carrier-protein] synthase II: OXSM.
(6) 3-Oxohexanoyl-[acp] <=> (3R)-3-Hydroxyhexanoyl-[acyl-carrier protein]. (3R)-3-Hydroxyhexanoyl-[acyl-carrier protein] + NADP+ <=> 3-Oxohexanoyl-[acp] + NADPH + H+ (R04953, EC 2.3.1.85). Catalysed by fatty acid synthase, animal type: FASN.
(7) (3R)-3-Hydroxyhexanoyl-[acyl-carrier protein] <=> trans-Hex-2-enoyl-[acp]. (3R)-3-Hydroxyhexanoyl-[acyl-carrier protein] <=> trans-Hex-2-enoyl-[acp] + H2O (R04954, EC 2.3.1.85, 4.2.1.-). Catalysed by fatty acid synthase, animal type: FASN; 3-hydroxyacyl-thioester dehydratase, animal type: HTD2.
(8) trans-Hex-2-enoyl-[acp] <=> Hexanoyl-[acp]. Hexanoyl-[acp] + NADP+ <=> trans-Hex-2-enoyl-[acp] + NADPH + H+ (R04956, EC 2.3.1.85, 1.3.1.-). Catalysed by fatty acid synthase, animal type: FASN; mitochondrial enoyl-[acyl-carrier protein] reductase / trans-2-enoyl-CoA reductase: MECR.
(9) Hexanoyl-[acp] + Malonyl-[acyl-carrier protein] => 3-Oxooctanoyl-[acp]. Hexanoyl-[acp] + Malonyl-[acyl-carrier protein] <=> 3-Oxooctanoyl-[acp] + CO2 + Acyl-carrier protein (R04957, EC 2.3.1.179, 2.3.1.85). Catalysed by fatty acid synthase, animal type: FASN; 3-oxoacyl-[acyl-carrier-protein] synthase II: OXSM.
(10) 3-Oxooctanoyl-[acp] <=> (3R)-3-Hydroxyoctanoyl-[acyl-carrier protein]. (3R)-3-Hydroxyoctanoyl-[acyl-carrier protein] + NADP+ <=> 3-Oxooctanoyl-[acp] + NADPH + H+ (R04536, EC 2.3.1.85). Catalysed by fatty acid synthase, animal type: FASN.
(11) (3R)-3-Hydroxyoctanoyl-[acyl-carrier protein] <=> trans-Oct-2-enoyl-[acp]. (3R)-3-Hydroxyoctanoyl-[acyl-carrier protein] <=> trans-Oct-2-enoyl-[acp] + H2O (R04537, EC 2.3.1.85, 4.2.1.-). Catalysed by fatty acid synthase, animal type: FASN; 3-hydroxyacyl-thioester dehydratase, animal type: HTD2.
(12) trans-Oct-2-enoyl-[acp] <=> Octanoyl-[acp]. Octanoyl-[acp] + NADP+ <=> trans-Oct-2-enoyl-[acp] + NADPH + H+ (R04959, EC 2.3.1.85, 1.3.1.-). Catalysed by fatty acid synthase, animal type: FASN; mitochondrial enoyl-[acyl-carrier protein] reductase / trans-2-enoyl-CoA reductase: MECR.
(13) Octanoyl-[acp] + Malonyl-[acyl-carrier protein] => 3-Oxodecanoyl-[acp]. Octanoyl-[acp] + Malonyl-[acyl-carrier protein] <=> 3-Oxodecanoyl-[acp] + CO2 + Acyl-carrier protein (R04960, EC 2.3.1.179, 2.3.1.85). Catalysed by fatty acid synthase, animal type: FASN; 3-oxoacyl-[acyl-carrier-protein] synthase II: OXSM.
(14) 3-Oxodecanoyl-[acp] <=> (3R)-3-Hydroxydecanoyl-[acyl-carrier protein]. (3R)-3-Hydroxydecanoyl-[acyl-carrier protein] + NADP+ <=> 3-Oxodecanoyl-[acp] + NADPH (R04534, EC 2.3.1.85). Catalysed by fatty acid synthase, animal type: FASN.
(15) (3R)-3-Hydroxydecanoyl-[acyl-carrier protein] <=> trans-Dec-2-enoyl-[acp]. (3R)-3-Hydroxydecanoyl-[acyl-carrier protein] <=> trans-Dec-2-enoyl-[acp] + H2O (R04535, EC 2.3.1.85, 4.2.1.-). Catalysed by fatty acid synthase, animal type: FASN; 3-hydroxyacyl-thioester dehydratase, animal type: HTD2.
(16) trans-Dec-2-enoyl-[acp] <=> Decanoyl-[acp]. Decanoyl-[acp] + NADP+ <=> trans-Dec-2-enoyl-[acp] + NADPH + H+ (R04962, EC 2.3.1.85, 1.3.1.-). Catalysed by fatty acid synthase, animal type: FASN; mitochondrial enoyl-[acyl-carrier protein] reductase / trans-2-enoyl-CoA reductase: MECR.
(17) Decanoyl-[acp] + Malonyl-[acyl-carrier protein] => 3-Oxododecanoyl-[acp]. Decanoyl-[acp] + Malonyl-[acyl-carrier protein] <=> 3-Oxododecanoyl-[acp] + CO2 + Acyl-carrier protein (R04963, EC 2.3.1.179, 2.3.1.85). Catalysed by fatty acid synthase, animal type: FASN; 3-oxoacyl-[acyl-carrier-protein] synthase II: OXSM.
(18) 3-Oxododecanoyl-[acp] <=> (3R)-3-Hydroxydodecanoyl-[acyl-carrier protein]. (3R)-3-Hydroxydodecanoyl-[acyl-carrier protein] + NADP+ <=> 3-Oxododecanoyl-[acp] + NADPH + H+ (R04964, EC 2.3.1.85). Catalysed by fatty acid synthase, animal type: FASN.
(19) (3R)-3-Hydroxydodecanoyl-[acyl-carrier protein] <=> trans-Dodec-2-enoyl-[acp]. (3R)-3-Hydroxydodecanoyl-[acyl-carrier protein] <=> trans-Dodec-2-enoyl-[acp] + H2O (R04965, EC 2.3.1.85, 4.2.1.-). Catalysed by fatty acid synthase, animal type: FASN; 3-hydroxyacyl-thioester dehydratase, animal type: HTD2.
(20) trans-Dodec-2-enoyl-[acp] <=> Dodecanoyl-[acyl-carrier protein]. Dodecanoyl-[acyl-carrier protein] + NADP+ <=> trans-Dodec-2-enoyl-[acp] + NADPH + H+ (R04725, EC 2.3.1.85, 1.3.1.-). Catalysed by fatty acid synthase, animal type: FASN; mitochondrial enoyl-[acyl-carrier protein] reductase / trans-2-enoyl-CoA reductase: MECR.
(21) Dodecanoyl-[acyl-carrier protein] + Malonyl-[acyl-carrier protein] => 3-Oxotetradecanoyl-[acp]. Dodecanoyl-[acyl-carrier protein] + Malonyl-[acyl-carrier protein] <=> 3-Oxotetradecanoyl-[acp] + CO2 + Acyl-carrier protein (R04726, EC 2.3.1.179, 2.3.1.85). Catalysed by fatty acid synthase, animal type: FASN; 3-oxoacyl-[acyl-carrier-protein] synthase II: OXSM.
(22) 3-Oxotetradecanoyl-[acp] <=> (3R)-3-Hydroxytetradecanoyl-[acyl-carrier protein]. (3R)-3-Hydroxytetradecanoyl-[acyl-carrier protein] + NADP+ <=> 3-Oxotetradecanoyl-[acp] + NADPH + H+ (R04566, EC 2.3.1.85). Catalysed by fatty acid synthase, animal type: FASN.
(23) (3R)-3-Hydroxytetradecanoyl-[acyl-carrier protein] <=> trans-Tetradec-2-enoyl-[acp]. (3R)-3-Hydroxytetradecanoyl-[acyl-carrier protein] <=> trans-Tetradec-2-enoyl-[acp] + H2O (R04568, EC 2.3.1.85, 4.2.1.-). Catalysed by fatty acid synthase, animal type: FASN; 3-hydroxyacyl-thioester dehydratase, animal type: HTD2.
(24) trans-Tetradec-2-enoyl-[acp] <=> Tetradecanoyl-[acp]. Tetradecanoyl-[acp] + NADP+ <=> trans-Tetradec-2-enoyl-[acp] + NADPH + H+ (R04967, EC 2.3.1.85, 1.3.1.-). Catalysed by fatty acid synthase, animal type: FASN; mitochondrial enoyl-[acyl-carrier protein] reductase / trans-2-enoyl-CoA reductase: MECR.
(25) Tetradecanoyl-[acp] + Malonyl-[acyl-carrier protein] => 3-Oxohexadecanoyl-[acp]. Tetradecanoyl-[acp] + Malonyl-[acyl-carrier protein] <=> 3-Oxohexadecanoyl-[acp] + CO2 + Acyl-carrier protein (R04968, EC 2.3.1.179, 2.3.1.85). Catalysed by fatty acid synthase, animal type: FASN; 3-oxoacyl-[acyl-carrier-protein] synthase II: OXSM.
(26) 3-Oxohexadecanoyl-[acp] <=> (3R)-3-Hydroxypalmitoyl-[acyl-carrier protein]. (3R)-3-Hydroxypalmitoyl-[acyl-carrier protein] + NADP+ <=> 3-Oxohexadecanoyl-[acp] + NADPH + H+ (R04543, EC 2.3.1.85). Catalysed by fatty acid synthase, animal type: FASN.
(27) (3R)-3-Hydroxypalmitoyl-[acyl-carrier protein] <=> trans-Hexadec-2-enoyl-[acp]. (3R)-3-Hydroxypalmitoyl-[acyl-carrier protein] <=> trans-Hexadec-2-enoyl-[acp] + H2O (R04544, EC 2.3.1.85, 4.2.1.-). Catalysed by fatty acid synthase, animal type: FASN; 3-hydroxyacyl-thioester dehydratase, animal type: HTD2.
(28) trans-Hexadec-2-enoyl-[acp] <=> Hexadecanoyl-[acp]. Hexadecanoyl-[acp] + NADP+ <=> trans-Hexadec-2-enoyl-[acp] + NADPH + H+ (R04970, EC 2.3.1.85, 1.3.1.-). Catalysed by fatty acid synthase, animal type: FASN; mitochondrial enoyl-[acyl-carrier protein] reductase / trans-2-enoyl-CoA reductase: MECR.

## Reaction sequence 2
(1) Acetyl-CoA <=> Malonyl-CoA. ATP + Acetyl-CoA + HCO3- <=> ADP + Orthophosphate + Malonyl-CoA (R00742, EC 6.4.1.2). Catalysed by acetyl-CoA carboxylase / biotin carboxylase 2: ACACB (138422773); acetyl-CoA carboxylase / biotin carboxylase 1: ACACA (138447196).
(2) Malonyl-CoA => Malonyl-[acyl-carrier protein]. Malonyl-CoA + Acyl-carrier protein <=> CoA + Malonyl-[acyl-carrier protein] (R01626, EC 2.3.1.85). Catalysed by fatty acid synthase, animal type: FASN.
(3) From the substrate of step 1: Acetyl-CoA => Acetyl-[acyl-carrier protein]. Acetyl-CoA + Acyl-carrier protein <=> CoA + Acetyl-[acyl-carrier protein] (R01624, EC 2.3.1.85). Catalysed by fatty acid synthase, animal type: FASN.
(4) Acetyl-[acyl-carrier protein] + Malonyl-[acyl-carrier protein] => Acetoacetyl-[acp]. Reaction R04355 (FASN, OXSM), as in step 1 of reaction sequence 1.

## Further reactions
Hexadecanoic acid => Palmitoyl-CoA. ATP + Hexadecanoic acid + CoA <=> AMP + Palmitoyl-CoA + Diphosphate (R01280, EC 6.2.1.3). Catalysed by long-chain-fatty-acid---CoA ligase: ACSL5 (138427556), ACSL1 (138430894), ACSL3 (138432922), ACSL6 (138441081), ACSL4 (138930547).
Acyl-[acyl-carrier protein] + Malonyl-[acyl-carrier protein] => 3-Oxoacyl-[acyl-carrier protein]. Acyl-[acyl-carrier protein] + Malonyl-[acyl-carrier protein] <=> 3-Oxoacyl-[acyl-carrier protein] + CO2 + Acyl-carrier protein (R02768, EC 2.3.1.179). Catalysed by 3-oxoacyl-[acyl-carrier-protein] synthase II: OXSM.
(3R)-3-Hydroxyacyl-[acyl-carrier protein] <=> trans-2,3-Dehydroacyl-[acyl-carrier protein]. (3R)-3-Hydroxyacyl-[acyl-carrier protein] <=> trans-2,3-Dehydroacyl-[acyl-carrier protein] + H2O (R10208, EC 4.2.1.-). Catalysed by 3-hydroxyacyl-thioester dehydratase, animal type: HTD2.
trans-2,3-Dehydroacyl-[acyl-carrier protein] <=> Acyl-[acyl-carrier protein]. Acyl-[acyl-carrier protein] + NADP+ <=> trans-2,3-Dehydroacyl-[acyl-carrier protein] + NADPH + H+ (R01404, EC 1.3.1.-). Catalysed by fatty acid synthase, animal type: FASN; mitochondrial enoyl-[acyl-carrier protein] reductase / trans-2-enoyl-CoA reductase: MECR.
Hexadecanoyl-[acp] + Malonyl-[acyl-carrier protein] => 3-Oxostearoyl-[acp]. Hexadecanoyl-[acp] + Malonyl-[acyl-carrier protein] <=> 3-Oxostearoyl-[acp] + Acyl-carrier protein + CO2 (R07762, EC 2.3.1.179). Catalysed by 3-oxoacyl-[acyl-carrier-protein] synthase II: OXSM.
Octanoyl-[acp] => Octanoic acid. Octanoyl-[acp] + H2O <=> Acyl-carrier protein + Octanoic acid (R08157, EC 3.1.2.21). Catalysed by medium-chain acyl-[acyl-carrier-protein] hydrolase: OLAH (138417330).
Decanoyl-[acp] => Decanoic acid. Decanoyl-[acp] + H2O <=> Acyl-carrier protein + Decanoic acid (R08158, EC 3.1.2.21). Catalysed by medium-chain acyl-[acyl-carrier-protein] hydrolase: OLAH.
Dodecanoyl-[acyl-carrier protein] => Dodecanoic acid. Dodecanoyl-[acyl-carrier protein] + H2O <=> Acyl-carrier protein + Dodecanoic acid (R04014, EC 3.1.2.21). Catalysed by medium-chain acyl-[acyl-carrier-protein] hydrolase: OLAH.
Tetradecanoyl-[acp] => Tetradecanoic acid. Tetradecanoyl-[acp] + H2O <=> Acyl-carrier protein + Tetradecanoic acid (R08159, EC 3.1.2.14). Catalysed by fatty acid synthase, animal type: FASN.
Hexadecanoyl-[acp] => Hexadecanoic acid. Hexadecanoyl-[acp] + H2O <=> Acyl-carrier protein + Hexadecanoic acid (R01706, EC 2.3.1.85). Catalysed by fatty acid synthase, animal type: FASN.
Malonyl-CoA + Acetyl-CoA => Long-chain fatty acid. Acetyl-CoA + n Malonyl-CoA + 2n NADPH + 2n H+ <=> Long-chain fatty acid + n CO2 + 2n NADP+ + (n+1) CoA + n H2O (R05188, EC 2.3.1.85). Catalysed by fatty acid synthase, animal type: FASN.
Long-chain fatty acid => Long-chain acyl-CoA. ATP + Long-chain fatty acid + CoA <=> AMP + Diphosphate + Long-chain acyl-CoA (R00390, EC 6.2.1.3). Catalysed by long-chain-fatty-acid---CoA ligase: ACSL5, ACSL1, ACSL3, ACSL6, ACSL4.
Long-chain acyl-[acyl-carrier protein] => Long-chain fatty acid. Long-chain acyl-[acyl-carrier protein] + H2O <=> Acyl-carrier protein + Long-chain fatty acid (R12329, EC 3.1.2.21). Catalysed by medium-chain acyl-[acyl-carrier-protein] hydrolase: OLAH.

## Other genes on the map
HSD17B8 (138425366): 17beta-estradiol 17-dehydrogenase / 3alpha(17beta)-hydroxysteroid dehydrogenase (NAD+) / 3-oxoacyl-[acyl-carrier protein] reductase alpha subunit [K13370; EC 1.1.1.62, 1.1.1.239]

Name of this pathway: Fatty acid biosynthesis - Ovis canadensis (bighorn sheep)
KEGG pathway ocan00061
Class: Metabolism > Lipid metabolism

## Modules complete in this genome
beta-Oxidation, acyl-CoA synthesis (M00086)
Fatty acid biosynthesis, initiation (M00082)
Fatty acid biosynthesis, elongation (M00083)
